# External stimuli response > pathogen > defense mechanisms > WRKY33-dependent plant immunity > transcription factor (WRKY33)

Organism: Triticum aestivum
Source: MapMan bin assignment (PLAZA 5.0)

Genes assigned to this bin (6):
LOC123182356, LOC123071253, LOC123136873, LOC123062465, LOC123079611, LOC123059977

Identifier: 26.9.3.3.1
Parent bin: External stimuli response > pathogen > defense mechanisms > WRKY33-dependent plant immunity
